Organism: Lolium perenne
Source: MapMan bin assignment (PLAZA 5.0)

Genes assigned to this bin (8):
V3.Lp_chr4_0G19668, V3.Lp_chr7_0.1G5378, V3.Lp_chr7_0.1G11680, V3.Lp_chr7_0.1G11672, V3.Lp_chr4_0G13206, V3.Lp_chr6_0G14568, V3.Lp_chr7_0.1G11686, V3.Lp_chr2_0G612

MapMan bin: Lipid metabolism > fatty acid biosynthesis > fatty acid desaturation > delta-12/delta-15 fatty acid desaturase (FAD2/3/6-8)
Identifier: 5.1.7.3
Parent bin: Lipid metabolism > fatty acid biosynthesis > fatty acid desaturation
